# Hypertrophic cardiomyopathy - Macrotis lagotis (bilby)
KEGG pathway mlao05410
Organism: Macrotis lagotis (bilby) (Eukaryotes > Animals > Mammals > other Metatheria)
Projected from a reference pathway through KEGG orthologs, so not all of it need apply to this organism.
Only part of this genome's gene assignments is listed here.
Class: Human Diseases > Cardiovascular disease

Interactions and regulation (reference wiring, genes placed by orthology)
- LAMA2/LAMA1 binds DAG1.
- DAG1 binds DAG1.
- SSPN binds the complex of SGCD + SGCG/SGCZ + SGCB + SGCE.
- DTNA binds the complex of SNTA1/SNTB2/SNTB1 + NOS1.
- CAV3 binds NOS1.
- TNNC1 binds TNNI3.
- TNNI3 binds ACTC1.
- ACTC1 binds TPM1 group (TPM1, TPM2, TPM3, TPM4, 141497019 [TPM3], 141500848 [TPM4]) and MYH6/MYH7.
- MYH6/MYH7 binds MYL3 and MYL2.
- MYBPC3 binds MYH6/MYH7.

Genes
- 141514017: peptidyl-dipeptidase A [K01283; EC 3.4.15.1]
- TNF (141489601): tumor necrosis factor superfamily, member 2 [K03156]
- CACNA1C (141493517): voltage-dependent calcium channel L type alpha-1C [K04850]
- CACNA1D (141496630): voltage-dependent calcium channel L type alpha-1D [K04851]
- CACNA1F (141498713): voltage-dependent calcium channel L type alpha-1F [K04853]
- CACNA1S (141512947): voltage-dependent calcium channel L type alpha-1S [K04857]
- CACNA2D1 (141494189): voltage-dependent calcium channel alpha-2/delta-1 [K04858]
- CACNA2D2 (141496027): voltage-dependent calcium channel alpha-2/delta-2 [K04859]
- CACNA2D3 (141496589): voltage-dependent calcium channel alpha-2/delta-3 [K04860]
- CACNA2D4 (141494283): voltage-dependent calcium channel alpha-2/delta-4 [K04861]
- CACNB1 (141513846): voltage-dependent calcium channel beta-1 [K04862]
- CACNG1 (141514183): voltage-dependent calcium channel gamma-1 [K04866]
- CACNG3 (141496438): voltage-dependent calcium channel gamma-3 [K04868]
- CACNG4 (141511439): voltage-dependent calcium channel gamma-4 [K04869]
- CACNG6 (141492524): voltage-dependent calcium channel gamma-6 [K04871]
- CACNG7 (141509943): voltage-dependent calcium channel gamma-7 [K04872]
- CACNG8 (141492519): voltage-dependent calcium channel gamma-8 [K04873]
- RYR2 (141513265): ryanodine receptor 2 [K04962]
- IGF1 (141515280): insulin-like growth factor 1 [K05459]
- LAMA2 (141487945): laminin, alpha 1/2 [K05637]
- LAMA1 (141498177): laminin, alpha 1/2 [K05637]
- ITGB1 (141492634): integrin beta 1 [K05719]
- 141504164: integrin beta 1 [K05719]
- SLC8A1 (141500882): solute carrier family 8 (sodium/calcium exchanger) [K05849]
- SLC8A3 (141522405): solute carrier family 8 (sodium/calcium exchanger) [K05849]
- ATP2A3 (141490546): P-type Ca2+ transporter type 2A [K05853; EC 7.2.2.10]
- ATP2A1 (141495722): P-type Ca2+ transporter type 2A [K05853; EC 7.2.2.10]
- ATP2A2 (141501558): P-type Ca2+ transporter type 2A [K05853; EC 7.2.2.10]
- TNNC1 (141496068): troponin C, slow skeletal and cardiac muscles [K05865]
- DAG1 (141495987): dystroglycan 1 [K06265]
- ITGA2B (141513955): integrin alpha 2B [K06476]
- ITGA1 (141503486): integrin alpha 1 [K06480]
- ITGA2 (141501760): integrin alpha 2 [K06481]
- ITGA3 (141513928): integrin alpha 3 [K06482]
- ITGA4 (141507680): integrin alpha 4 [K06483]
- ITGA5 (141514711): integrin alpha 5 [K06484]
- ITGA6 (141507746): integrin alpha 6 [K06485]
- ITGAV (141507660): integrin alpha V [K06487]
- ITGB3 (141514005): integrin beta 3 [K06493]
- ITGB4 (141514080): integrin beta 4 [K06525]
- ITGA7 (141515129): integrin alpha 7 [K06583]
- ITGA8 (141492543): integrin alpha 8 [K06584]
- ITGA9 (141496569): integrin alpha 9 [K06585]
- ITGA10 (141488518): integrin alpha 10 [K06586]
- ITGA11 (141521682): integrin alpha 11 [K06587]
- ITGB5 (141507235): integrin beta 5 [K06588]
- ITGB6 (141507846): integrin beta 6 [K06589]
- ITGB7 (141512185): integrin beta 7 [K06590]
- 141514754: integrin beta 7 [K06590]
- ITGB8 (141494351): integrin beta 8 [K06591]
- PRKAA1 (141501698): 5'-AMP-activated protein kinase, catalytic alpha subunit [K07198; EC 2.7.11.31]
- PRKAA2 (141512417): 5'-AMP-activated protein kinase, catalytic alpha subunit [K07198; EC 2.7.11.31]
- PRKAB2 (141488494): 5'-AMP-activated protein kinase, regulatory beta subunit [K07199]
- PRKAB1 (141501719): 5'-AMP-activated protein kinase, regulatory beta subunit [K07199]
- PRKAG3 (141490928): 5'-AMP-activated protein kinase, regulatory gamma subunit [K07200]
- PRKAG2 (141492702): 5'-AMP-activated protein kinase, regulatory gamma subunit [K07200]
- PRKAG1 (141514872): 5'-AMP-activated protein kinase, regulatory gamma subunit [K07200]
- DES (141490906): desmin [K07610]
- 141497019: tropomyosin 3 [K09290]
- TPM3 (141513512): tropomyosin 3 [K09290]
- MYL2 (141501583): myosin regulatory light chain 2 [K10351]
- TPM1 (141521594): tropomyosin 1 [K10373]
- TPM2 (141495168): tropomyosin 2 [K10374]
- 141500848: tropomyosin 4 [K10375]
- TPM4 (141500850): tropomyosin 4 [K10375]
- TNNI3 (141510046): troponin I, cardiac muscle [K12044]
- ACTC1 (141521996): actin, alpha cardiac muscle [K12314]
- SGCD (141506094): delta-sarcoglycan [K12563]
- SGCG (141507985): gamma-sarcoglycan [K12564]
- SGCB (141517939): beta-sarcoglycan [K12566]
- TTN (141506211): titin [K12567; EC 2.7.11.1]
- MYBPC3 (141518521): myosin-binding protein C, cardiac-type [K12568]
- LMNA (141513438): lamin A/C [K12641]
- MYL3 (141495894): myosin light chain 3 [K12749]
- CAV3 (141496285): caveolin 3 [K12959]
- NOS1 (141501699): nitric-oxide synthase, brain [K13240; EC 1.14.13.39]
- TGFB1 (141508584): transforming growth factor beta-1 [K13375]
- 141513148: transforming growth factor beta-2 [K13376]
- TGFB3 (141522890): transforming growth factor beta-3 [K13377]
- EDN1 (141502850): endothelin-1 [K16366]
- MYH6 (141521875): myosin heavy chain 6/7 [K17751]
- MYH7 (141521876): myosin heavy chain 6/7 [K17751]
- SSPN (141493210): sarcospan [K22194]
- SNTA1 (141505890): alpha-syntrophin [K24063]
- SNTB2 (141497738): beta-syntrophin [K24064]
- SNTB1 (141498375): beta-syntrophin [K24064]
- DTNA (141501427): dystrobrevin alpha [K26998]
- SGCE (141494288): epsilon-sarcoglycan [K27061]
- SGCZ (141515982): zeta-sarcoglycan [K27062]
